MapMan bin: Protein homeostasis > ubiquitin-proteasome system > N-degron pathways > Pro/N-degron pathway > GID ubiquitination complex > component GID9
Species: Marchantia polymorpha
Database: MapMan bin assignment (MapMan store resource 538)
Identifier: 19.2.1.3.1.9
Parent bin: Protein homeostasis > ubiquitin-proteasome system > N-degron pathways > Pro/N-degron pathway > GID ubiquitination complex

Genes assigned to this bin (1):
- mapoly0093s0006
